Butanoate metabolism in Alicyclobacillus tolerans

Class: Lipid metabolism. Proteins placed by automatic annotation (unreviewed entries).

Other members. Genes: SAMN05443507_12418 (A0A1M6VS18)
